Gluconeogenesis in Kluyveromyces lactis NRRL Y-1140

Class: Carbohydrate biosynthesis. Proteins placed by automatic annotation (unreviewed entries).

Member: pyruvate carboxylase (EC 6.4.1.1). Genes: KLLA0_C05764g (Q6CUD3)
  hydrogencarbonate + pyruvate + ATP = oxaloacetate + ADP + phosphate + H(+) [RHEA:20844]
